Path2Models BMID000000142631: Glyoxylate and dicarboxylate metabolism
Organism: Candidatus Kinetoplastibacterium blastocrithidii (ex Strigomonas culicis)
3 reactions and 2 genes.
The model assigns no subsystems; reactions are grouped by the KEGG pathway of their KEGG reaction, so a group may be only a fragment of its pathway. Arrows are two-way because the pipeline did not curate directions.

1. 2-Phosphoglycolate phosphohydrolase, EC 3.1.3.18
   H2O + 2-phosphonatoglycolate(3-) <-> glycolate + phosphate  (intracellular)
   Genes: CKBE_00208
   KEGG R01334

2. 5,10-Methylenetetrahydrofolate:glycine hydroxymethyltransferase, EC 2.1.2.1
   (6R)-5,10-methylenetetrahydrofolate + H2O + glycine <-> L-serine + (6S)-5,6,7,8-tetrahydrofolate  (intracellular)
   Genes: CKBE_00020
   KEGG R00945

3. L-Serine:glyoxylate aminotransferase, EC 2.6.1.45
   L-serine + glyoxylate <-> glycine + 3-hydroxypyruvate  (intracellular)
   Genes: CKBE_00020
   KEGG R00588

Genes: CKBE_00020, CKBE_00208